Responses to stimuli: biotic stimuli and stresses

Organism: Sorghum bicolor
Source: Plant Reactome R-SBI-9612650; GO: response to stimulus (GO:0050896)

Inferred computationally, by protein orthology, from the curated rice pathway; names of forms and residue numbers follow that pathway's proteins.

Child pathways:
- Recognition of fungal and bacterial pathogens and immunity response

Participating genes (sub-pathways included) (12): LOC110431820, LOC110432872, LOC8057414, LOC8058272, LOC8058910, LOC8060585, LOC8062769, LOC8068102, LOC8068666, LOC8070751, LOC8072245, LOC8075354